Organism: Paenibacillus rhizosphaerae. Proteins placed by automatic annotation (unreviewed entries).

Sub-pathway: menaquinol from 1,4-dihydroxy-2-naphthoate
Step 2 of 2: demethylmenaquinone methyltransferase (EC 2.1.1.163). Genes: menG (BK138_13745, A0A1R1EVJ2)
  a 2-demethylmenaquinol + S-adenosyl-L-methionine = a menaquinol + S-adenosyl-L-homocysteine + H(+) [RHEA:42640]

Not placed at a step:
Member: futalosine hydrolase (EC 3.2.2.26). Genes: mqnB (BK138_06775, A0A1R1F2C2)
  futalosine + H2O = dehypoxanthine futalosine + hypoxanthine [RHEA:25904]
Member: aminodeoxyfutalosine synthase (EC 2.5.1.120). Genes: mqnE (BK138_25975, A0A1R1EIQ8)
  3-[(1-carboxyvinyl)-oxy]benzoate + S-adenosyl-L-methionine + H2O = 6-amino-6-deoxyfutalosine + hydrogencarbonate + L-methionine + H(+) [RHEA:33075]
Member: cyclic dehypoxanthinyl futalosine synthase (EC 1.21.98.1). Genes: mqnC (BK138_16500, A0A1R1ESI3)
  dehypoxanthine futalosine + S-adenosyl-L-methionine = cyclic dehypoxanthinylfutalosinate + 5'-deoxyadenosine + L-methionine + H(+) [RHEA:33083]
Member: 5,8-dihydroxy-2-naphthoate synthase (EC 4.1.99.29). Genes: mqnD (BK138_06780, A0A1R1F2D5)
  cyclic dehypoxanthinylfutalosinate = 1,4-dihydroxy-6-naphthoate + dihydroxyacetone [RHEA:33087]
Other members. Genes: BK138_28860 (A0A1R1ECH2)

Pathway: menaquinone biosynthesis (quinol/quinone metabolism) in Paenibacillus rhizosphaerae.
